# Naphthalene degradation - Avibacterium volantium
KEGG pathway avt00626
Organism: Avibacterium volantium (Prokaryotes > Bacteria > other Gammaproteobacteria > Avibacterium)
Projected from a reference pathway through KEGG orthologs, so not all of it need apply to this organism.
Class: Metabolism > Xenobiotics biodegradation and metabolism

## Reactions
- 1-Hydroxymethylnaphthalene => 1-Naphthaldehyde. 1-Hydroxymethylnaphthalene + NAD+ <=> 1-Naphthaldehyde + NADH + H+ (R06917, EC 1.1.1.1). Catalysed by acetaldehyde dehydrogenase / alcohol dehydrogenase: adhE (NCTC3438_00778).
- (2-Naphthyl)methanol => 2-Naphthaldehyde. (2-Naphthyl)methanol + NAD+ <=> 2-Naphthaldehyde + NADH + H+ (R06927, EC 1.1.1.1). Catalysed by acetaldehyde dehydrogenase / alcohol dehydrogenase: adhE.
